Organism: Fontibacillus phaseoli. Proteins placed by automatic annotation (unreviewed entries).

Sub-pathway: (R)-pantoate from 3-methyl-2-oxobutanoate
Step 1 of 2: 3-methyl-2-oxobutanoate hydroxymethyltransferase (EC 2.1.2.11). Genes: panB (DFP94_101897, A0A369BNW4)
  (6R)-5,10-methylene-5,6,7,8-tetrahydrofolate + 3-methyl-2-oxobutanoate + H2O = 2-dehydropantoate + (6S)-5,6,7,8-tetrahydrofolate [RHEA:11824]
Step 2 of 2: 2-dehydropantoate 2-reductase (EC 1.1.1.169). Genes: DFP94_11256 (A0A369B7A9), DFP94_101394 (A0A369BMH7)
  (R)-pantoate + NADP(+) = 2-dehydropantoate + NADPH + H(+) [RHEA:16233]

Sub-pathway: beta-alanine from L-aspartate
Step 1 of 1: aspartate 1-decarboxylase (EC 4.1.1.11). Genes: panD (DFP94_101899, A0A369BNX1)
  L-aspartate + H(+) = beta-alanine + CO2 [RHEA:19497]

Sub-pathway: (R)-pantothenate from (R)-pantoate and beta-alanine
Step 1 of 1: pantoate--beta-alanine ligase (AMP-forming) (EC 6.3.2.1). Genes: panC (DFP94_101898, A0A369BPJ2)
  (R)-pantoate + beta-alanine + ATP = (R)-pantothenate + AMP + diphosphate + H(+) [RHEA:10912]

Pathway: (R)-pantothenate biosynthesis (cofactor biosynthesis) in Fontibacillus phaseoli.
